One subsystem of AGORA2 Gabonia massiliensis DSM 100571, a genome-scale metabolic model of Gabonia massiliensis DSM 100571, version 2.01: 7 reactions and 5 genes.
Reactions are grouped by the subsystem they have in other AGORA2 strains.

1. 4-amino-2-methyl-5-phosphomethylpyrimidine synthetase
   5-amino-1-(5-phospho-D-ribosyl)imidazole + H2O + NAD+ => 4-Amino-2-methyl-5-phosphomethylpyrimidine + 2 Formate + 3 H+ + NADH  (cytoplasm)
   Genes: BN2628_RS16130

2. phosphomethylpyrimidine kinase, EC 2.7.4.7
   4-Amino-2-methyl-5-phosphomethylpyrimidine + ATP => 2-Methyl-4-amino-5-hydroxymethylpyrimidine diphosphate + ADP  (cytoplasm)
   Genes: BN2628_RS16100

3. thiamine-phosphate diphosphorylase, EC 2.5.1.3
   2-Methyl-4-amino-5-hydroxymethylpyrimidine diphosphate + 4-Methyl-5-(2-phosphoethyl)-thiazole + H+ => Diphosphate + Thiamin monophosphate  (cytoplasm)
   Genes: BN2628_RS16110 or BN2628_RS16115

4. thiamine-phosphate kinase, EC 2.7.4.16
   ATP + Thiamin monophosphate => ADP + Thiamine diphosphate  (cytoplasm)
   Genes: BN2628_RS16650

5. 4-amino-2-methyl-5-phosphomethylpyrimidine synthetase
   5-amino-1-(5-phospho-D-ribosyl)imidazole + S-Adenosyl-L-methionine => 4-Amino-2-methyl-5-phosphomethylpyrimidine + carbon monoxide + 5-Deoxyadenosine + Formate + 2 H+ + L-methionine  (cytoplasm)
   Genes: BN2628_RS16130

6. hydroxymethylpyrimidine kinase (ATP), EC 2.7.1.49
   4-Amino-5-hydroxymethyl-2-methylpyrimidine + ATP => 4-Amino-2-methyl-5-phosphomethylpyrimidine + ADP + H+  (cytoplasm)
   Genes: BN2628_RS16100

7. Thiamin Pyrophosphokinase (Ec 2.7.6.2)
   ATP + Thiamin => AMP + H+ + Thiamine diphosphate  (cytoplasm)

Genes: BN2628_RS16130, BN2628_RS16100, BN2628_RS16650, BN2628_RS16110, BN2628_RS16115

Subsystem: Thiamine metabolism